A KEGG organism pathway
Organism: Phaenicophaeus curvirostris (chestnut-breasted malkoha) (Eukaryotes > Animals > Birds > other Neoaves)
The steps and any description are KEGG's general ones. This genome's genes are matched to them by orthology.
Only part of this genome's gene assignments is listed here.

## Interactions and regulation (reference wiring, genes placed by orthology)
- Key: -> activation, -| inhibition, => induced expression, =| repressed expression, --- binding, -+- dissociation, ..> indirect effect, -/- lost interaction, ... state change.
- TGFB2/TGFB3 -> TGFBR1/TGFBR2/138722837 [TGFBR2]
- TGFBR1/TGFBR2/138722837 [TGFBR2] -> SMAD2/SMAD3/138733832 [SMAD2]
- SMAD2/SMAD3/138733832 [SMAD2] => 138733489 [CDKN2B]
- 138733489 [CDKN2B] -| the complex of CDK6 + CCND1/CCND2/CCND3
- the complex of CDK6 + CCND1/CCND2/CCND3 -| RB1/RBL1 (phosphorylation)
- RB1/RBL1 -| E2F1 group (E2F1, E2F5, E2F4, 138730324 [transcription factor E2F2])
- E2F1 group => MYBL2; FOXM1
- MYBL2 --- LIN9/RBBP4
- FOXM1 --- LIN9/RBBP4
- CDK6 --- CCND1/CCND2/CCND3
- PIK3CA group (PIK3CA, PIK3CB, PIK3CD, PIK3R3, PIK3R2, PIK3R1) -| FOXO1/FOXO3 (indirect effect)
- FOXO1/FOXO3 --- SMAD2/SMAD3/138733832 [SMAD2]
- PTEN -| Phosphatidylinositol-3,4,5-trisphosphate
- Phosphatidylinositol-3,4,5-trisphosphate -> AKT3/AKT1/138734724 [AKT]
- AKT3/AKT1/138734724 [AKT] -| FOXO3; TSC1/TSC2 (phosphorylation)
- FOXO3 => CDKN1A
- CDKN1A -| the complex of CDK2 + CCNA1; the complex of CDK2 + CCNE2/CCNE1; the complex of CDK6 + CCND1/CCND2/CCND3
- the complex of CDK6 + CCND1/CCND2/CCND3 -| RB1/RBL1 (phosphorylation)
- the complex of CDK2 + CCNE2/CCNE1 -| RB1/RBL1 (phosphorylation)
- the complex of CDK2 + CCNA1 -> MYBL2 (phosphorylation)
- TSC1/TSC2 -| RHEB
- RHEB -> MTOR
- the complex of SMAD2/SMAD3/138733832 [SMAD2] + FOXO1/FOXO3 => CDKN1A
- CDKN1A -| the complex of CDK2 + CCNE2/CCNE1
- the complex of CDK2 + CCNE2/CCNE1 -| RB1/RBL1 (phosphorylation)
- CDK2 --- CCNE2/CCNE1
- KRAS group (KRAS, NRAS, RRAS2, MRAS) -> PIK3CA group; RASSF5; RAF1
- KRAS group -> Hydroxyl radical/Hydrogen peroxide
- PIK3CA group -> Phosphatidylinositol-3,4,5-trisphosphate
- RASSF5 -> HIPK3/HIPK2/HIPK1; PPP1CB/PPP1CA/PPP1CC
- PPP1CB/PPP1CA/PPP1CC -> RB1/RBL1 (dephosphorylation)
- RAF1 -> MAP2K1/MAP2K2 (phosphorylation)
- MAP2K1/MAP2K2 -> MAPK1 (phosphorylation)
- MAPK1 -> ETS1; MAPK12 group (MAPK12, MAPK11, MAPK13, MAPK14) (phosphorylation)
- Hydroxyl radical/Hydrogen peroxide -> MAP2K3/MAP2K6
- MAP2K3/MAP2K6 -> MAPK12 group (phosphorylation)
- the complex of RASSF5 + FBXW11 -| MDM2
- the complex of RAD1 + HUS1 --- RAD1
- the complex of RAD1 + HUS1 -> ATR (phosphorylation)
- ATR -> CHEK1 (phosphorylation)
- CHEK1 -| CDC25A (phosphorylation)
- CDC25A -> the complex of CDK1 + CCNB2/CCNB3; the complex of CDK2 + CCNE2/CCNE1; the complex of CDK6 + CCND1/CCND2/CCND3
- the complex of CDK2 + CCNE2/CCNE1 -| RB1/RBL1 (phosphorylation)
- the complex of CDK6 + CCND1/CCND2/CCND3 -| RB1/RBL1 (phosphorylation)
- GADD45B group (GADD45B, GADD45G, 138723115 [GADD45], 138723361 [GADD45]) -| the complex of CDK1 + CCNB2/CCNB3
- CDK2 --- CCNA1
- CDK1 --- CCNB2/CCNB3
- Sirolimus -| MTOR
- MTOR -| EIF4EBP1 (phosphorylation)
- MAPKAPK2 -| ZFP36L2/ZFP36L1 (phosphorylation)
- Calcium cation -> CALM2/CALM1/138725484 [CALM]; CAPN11/CAPN1/138718318 [CAPN2]
- CALM2/CALM1/138725484 [CALM] -> PPP3CA group (PPP3CA, PPP3CB, PPP3CC, PPP3R1)
- PPP3CA group -> NFATC1/NFATC3 (dephosphorylation)
- SLC25A4/SLC25A5/SLC25A6 --- the complex of SLC25A4/SLC25A5/SLC25A6 + VDAC1/VDAC2/VDAC3 + PPID

## Genes
- PIK3CA (138724704): phosphatidylinositol-4,5-bisphosphate 3-kinase catalytic subunit alpha/beta/delta [K00922; EC 2.7.1.153]
- PIK3CB (138724960): phosphatidylinositol-4,5-bisphosphate 3-kinase catalytic subunit alpha/beta/delta [K00922; EC 2.7.1.153]
- PIK3CD (138729995): phosphatidylinositol-4,5-bisphosphate 3-kinase catalytic subunit alpha/beta/delta [K00922; EC 2.7.1.153]
- PTEN (138723999): phosphatidylinositol-3,4,5-trisphosphate 3-phosphatase and dual-specificity protein phosphatase PTEN [K01110; EC 3.1.3.16, 3.1.3.48, 3.1.3.67]
- CAPN11 (138718214): calpain-1 [K01367; EC 3.4.22.52]
- CAPN1 (138734599): calpain-1 [K01367; EC 3.4.22.52]
- CDK1 (138724373): cyclin-dependent kinase 1 [K02087; EC 2.7.11.22, 2.7.11.23]
- CDK6 (138721982): cyclin-dependent kinase 6 [K02091; EC 2.7.11.22]
- CALM2 (138718259): calmodulin [K02183]
- CALM1 (138721543): calmodulin [K02183]
- 138725484: calmodulin [K02183]
- CDK2 (138732871): cyclin-dependent kinase 2 [K02206; EC 2.7.11.22]
- CHEK1 (138730793): serine/threonine-protein kinase CHEK1 [K02216; EC 2.7.11.1]
- NFKB1 (138719952): nuclear factor NF-kappa-B p105 subunit [K02580]
- PIK3R3 (138723687): phosphoinositide-3-kinase regulatory subunit alpha/beta/delta [K02649]
- PIK3R2 (138731824): phosphoinositide-3-kinase regulatory subunit alpha/beta/delta [K02649]
- PIK3R1 (138733511): phosphoinositide-3-kinase regulatory subunit alpha/beta/delta [K02649]
- ETS1 (138730902): C-ets-1 [K02678]
- RAD1 (138733372): cell cycle checkpoint protein [K02830; EC 3.1.11.2]
- FBXW11 (138727296): F-box and WD-40 domain protein 1/11 [K03362]
- 138718318: calpain-2 [K03853; EC 3.4.22.53]
- PPP3CA (138719956): serine/threonine-protein phosphatase 2B catalytic subunit [K04348; EC 3.1.3.16]
- PPP3CB (138723954): serine/threonine-protein phosphatase 2B catalytic subunit [K04348; EC 3.1.3.16]
- PPP3CC (138731582): serine/threonine-protein phosphatase 2B catalytic subunit [K04348; EC 3.1.3.16]
- RAF1 (138725107): RAF proto-oncogene serine/threonine-protein kinase [K04366; EC 2.7.11.1]
- MAP2K1 (138725519): mitogen-activated protein kinase kinase 1 [K04368; EC 2.7.12.2]
- MAP2K2 (138731877): mitogen-activated protein kinase kinase 2 [K04369; EC 2.7.12.2]
- MAPK1 (138727869): mitogen-activated protein kinase 1/3 [K04371; EC 2.7.11.24]
- MYC (138719394): Myc proto-oncogene protein [K04377]
- TGFBR2 (138722183): TGF-beta receptor type-2 [K04388; EC 2.7.11.30]
- 138722837: TGF-beta receptor type-2 [K04388; EC 2.7.11.30]
- 138723115: growth arrest and DNA-damage-inducible protein [K04402]
- 138723361: growth arrest and DNA-damage-inducible protein [K04402]
- GADD45B (138731791): growth arrest and DNA-damage-inducible protein [K04402]
- GADD45G (138732995): growth arrest and DNA-damage-inducible protein [K04402]
- MAP2K3 (138727703): mitogen-activated protein kinase kinase 3 [K04432; EC 2.7.12.2]
- MAP2K6 (138729027): mitogen-activated protein kinase kinase 6 [K04433; EC 2.7.12.2]
- MAPK12 (138717058): p38 MAP kinase [K04441; EC 2.7.11.24]
- MAPK11 (138717067): p38 MAP kinase [K04441; EC 2.7.11.24]
- MAPK13 (138730516): p38 MAP kinase [K04441; EC 2.7.11.24]
- MAPK14 (138730657): p38 MAP kinase [K04441; EC 2.7.11.24]
- MAPKAPK2 (138730708): mitogen-activated protein kinase-activated protein kinase 2 [K04443; EC 2.7.11.1]
- NFATC1 (138718988): nuclear factor of activated T-cells, cytoplasmic 1 [K04446]
- AKT3 (138718144): RAC serine/threonine-protein kinase [K04456; EC 2.7.11.1]
- AKT1 (138721626): RAC serine/threonine-protein kinase [K04456; EC 2.7.11.1]
- 138734724: RAC serine/threonine-protein kinase [K04456; EC 2.7.11.1]
- SMAD2 (138733615): mothers against decapentaplegic homolog 2 [K04500]
- 138733832: mothers against decapentaplegic homolog 2 [K04500]
- CCND1 (138720946): G1/S-specific cyclin-D1 [K04503]
- TGFBR1 (138718998): TGF-beta receptor type-1 [K04674; EC 2.7.11.30]
- RBL1 (138728396): retinoblastoma-like protein 1 [K04681]
- E2F5 (138719238): transcription factor E2F4/5 [K04682]
- E2F4 (138726576): transcription factor E2F4/5 [K04682]
- 138733489: cyclin-dependent kinase inhibitor 2B [K04685]
- CACNA1D (138725381): voltage-dependent calcium channel L type alpha-1D [K04851]
- ITPR1 (138725273): inositol 1,4,5-triphosphate receptor type 1 [K04958]
- ITPR2 (138723948): inositol 1,4,5-triphosphate receptor type 2 [K04959]
- TRPV4 (138727999): transient receptor potential cation channel subfamily V member 4 [K04973]
- TRPM7 (138725777): transient receptor potential cation channel subfamily M member 7 [K04982; EC 2.7.11.1]
- IL6 (138721712): interleukin 6 [K05405]
- VDAC1 (138727243): voltage-dependent anion channel protein 1 [K05862]
- SLC25A4 (138720109): solute carrier family 25 (mitochondrial adenine nucleotide translocator), member 4/5/6/31 [K05863]
- SLC25A5 (138726172): solute carrier family 25 (mitochondrial adenine nucleotide translocator), member 4/5/6/31 [K05863]
- SLC25A6 (138730408): solute carrier family 25 (mitochondrial adenine nucleotide translocator), member 4/5/6/31 [K05863]
- PPID (138720072): peptidyl-prolyl isomerase D [K05864; EC 5.2.1.8]
- PPP3R1 (138716973): serine/threonine-protein phosphatase 2B regulatory subunit [K06268]
- PPP1CB (138718257): serine/threonine-protein phosphatase PP1 catalytic subunit [K06269; EC 3.1.3.16]
- PPP1CA (138720833): serine/threonine-protein phosphatase PP1 catalytic subunit [K06269; EC 3.1.3.16]
- PPP1CC (138728194): serine/threonine-protein phosphatase PP1 catalytic subunit [K06269; EC 3.1.3.16]
- RB1 (138733883): retinoblastoma-associated protein [K06618]
- CDKN1A (138730529): cyclin-dependent kinase inhibitor 1A [K06625]
- CCNE2 (138719280): G1/S-specific cyclin-E1 [K06626]
- CCNE1 (138726436): G1/S-specific cyclin-E1 [K06626]
- CCNA1 (138716835): cyclin-A [K06627]
- ATR (138724450): serine/threonine-protein kinase ATR [K06640; EC 2.7.11.1]
- MDM2 (138718160): E3 ubiquitin-protein ligase Mdm2 [K06643; EC 2.3.2.27]
- CDC25A (138721789): M-phase inducer phosphatase 1 [K06645; EC 3.1.3.48]
- FOXO1 (138734074): forkhead box protein O1 [K07201]
- MTOR (138729988): serine/threonine-protein kinase mTOR [K07203; EC 2.7.11.1]
- EIF4EBP1 (138731631): eukaryotic translation initiation factor 4E binding protein 1 [K07205]
- TSC1 (138729222): tuberous sclerosis 1 [K07206]
- TSC2 (138727498): tuberous sclerosis 2 [K07207]
- RHEB (138721826): Ras homolog enriched in brain [K07208]
- KRAS (138723572): GTPase KRas [K07827]
- NRAS (138730604): GTPase NRas [K07828]
- RRAS2 (138721038): Ras-related protein R-Ras2 [K07830]
- MRAS (138722793): Ras-related protein M-Ras [K07831]
- RASSF5 (138730663): Ras association domain-containing protein 5 [K08015]
- HIPK3 (138720990): homeodomain interacting protein kinase [K08826; EC 2.7.11.1]
- HIPK2 (138721630): homeodomain interacting protein kinase [K08826; EC 2.7.11.1]
- HIPK1 (138730655): homeodomain interacting protein kinase [K08826; EC 2.7.11.1]
- GATA4 (138717251): GATA-binding protein 4 [K09183]
- 138730324: transcription factor E2F2 [K09389]
- FOXM1 (138724165): forkhead box protein M [K09406]
- FOXO3 (138717820): forkhead box protein O3 [K09408]
- IGFBP3 (138722021): insulin-like growth factor-binding protein 3 [K10138]
- CCND2 (138723857): G1/S-specific cyclin-D2 [K10151]
- CCND3 (138730717): G1/S-specific cyclin-D3 [K10152]
- RBBP4 (138730197): histone-binding protein RBBP4 [K10752]
- HUS1 (138722019): HUS1 checkpoint protein [K10903]
- TGFB2 (138718339): transforming growth factor beta-2 [K13376]
- TGFB3 (138721437): transforming growth factor beta-3 [K13377]
- VDAC2 (138724333): voltage-dependent anion channel protein 2 [K15040]
- VDAC3 (138731449): voltage-dependent anion channel protein 3 [K15041]
- NFATC3 (138726522): nuclear factor of activated T-cells, cytoplasmic 3 [K17333]
- E2F1 (138728355): transcription factor E2F1 [K17454]
- ZFP36L2 (138718285): butyrate response factor [K18753]
- ZFP36L1 (138721271): butyrate response factor [K18753]
- MCU (138724129): calcium uniporter protein, mitochondrial [K20858]
- MYBL2 (138728345): myb-related protein B [K21769]
- CCNB2 (138725885): G2/mitotic-specific cyclin-B2 [K21770]
- CCNB3 (138726040): G2/mitotic-specific cyclin-B3 [K21771]
- LIN9 (138718302): protein lin-9 [K21773]
- SMAD3 (138725586): mothers against decapentaplegic homolog 3 [K23605]

Name of this pathway: Cellular senescence - Phaenicophaeus curvirostris (chestnut-breasted malkoha)
KEGG pathway pcur04218
Class: Cellular Processes > Cell growth and death
